D-Amino acid metabolism - Janibacter alittae
KEGG pathway jai00470
Organism: Janibacter alittae (Prokaryotes > Bacteria > Actinomycetota > Janibacter)
Genes are placed on KEGG's reference pathway by orthology. The organism may not use every step.
Only part of this genome's gene assignments is listed here.
Class: Metabolism > Metabolism of other amino acids

Reactions:
- L-Alanine <=> D-Alanine (R00401, EC 5.1.1.1). Catalysed by alanine racemase: alr (V1351_12190).
- D-Alanine => D-Alanyl-D-alanine. ATP + 2 D-Alanine <=> ADP + Orthophosphate + D-Alanyl-D-alanine (R01150, EC 6.3.2.4). Catalysed by D-alanine-D-alanine ligase: V1351_04825.
- D-Glutamine => D-Glutamate. D-Glutamine + H2O <=> D-Glutamate + Ammonia (R01579, EC 3.5.1.2). Catalysed by phosphoribosylformylglycinamidine synthase subunit PurQ / glutaminase: purQ (V1351_00895).
- D-Glutamate => UDP-N-acetylmuramoyl-L-alanyl-D-glutamate. ATP + UDP-N-acetylmuramoyl-L-alanine + D-Glutamate <=> ADP + Orthophosphate + UDP-N-acetylmuramoyl-L-alanyl-D-glutamate (R02783, EC 6.3.2.9). Catalysed by UDP-N-acetylmuramoylalanine--D-glutamate ligase: murD (V1351_05805).
- L-Glutamate <=> D-Glutamate (R00260, EC 5.1.1.3). Catalysed by glutamate racemase: murI (V1351_11090).
- LL-2,6-Diaminoheptanedioate <=> meso-2,6-Diaminoheptanedioate (R02735, EC 5.1.1.7). Catalysed by diaminopimelate epimerase: dapF (V1351_10165).
- meso-2,6-Diaminoheptanedioate => L-Lysine. meso-2,6-Diaminoheptanedioate <=> L-Lysine + CO2 (R00451, EC 4.1.1.20). Catalysed by diaminopimelate decarboxylase: lysA (V1351_04190).
